Alpha-ribazole biosynthesis in Streptomonospora salina

Class: Nucleoside biosynthesis. Proteins placed by automatic annotation (unreviewed entries).

Sub-pathway: alpha-ribazole from 5,6-dimethylbenzimidazole
Step 1 of 2: nicotinate-nucleotide--dimethylbenzimidazole phosphoribosyltransferase (EC 2.4.2.21). Genes: cobT (HNR25_004038, A0A841E8I3)
  5,6-dimethylbenzimidazole + nicotinate beta-D-ribonucleotide = alpha-ribazole 5'-phosphate + nicotinate + H(+) [RHEA:11196]
